Hydrogen sulfide biosynthesis in Streptomyces puniciscabiei

Class: Sulfur metabolism. Proteins placed by automatic annotation (unreviewed entries).

Sub-pathway: sulfite from sulfate
Step 2 of 3: adenylyl-sulfate kinase (EC 2.7.1.25). Genes: cysC (FB563_0676, A0A542U9M1)
  adenosine 5'-phosphosulfate + ATP = 3'-phosphoadenylyl sulfate + ADP + H(+) [RHEA:24152]
